Organism: Daucus carota subsp. Sativus
Source: CarrotCyc enzyme list, placed on PMN pathways by enzyme name (computationally predicted pathway/genome database)

Steps:
1. L-serine <=> D-serine (EC 5.1.1.10, 5.1.1.18)
   enzyme: serine racemase, encoded by DCAR_000604

Genes (1): DCAR_000604

The pathway described above is: serine racemization

Identifier: PWY-8140
Pathway class: Other Amino Acid Biosynthesis
Evidence in the reference record: experimental
